Organism: Paracoccus sanguinis. Proteins placed by automatic annotation (unreviewed entries).

Sub-pathway: 2-hydroxy-3-oxobutyl phosphate from D-ribulose 5-phosphate
Step 1 of 1: 3,4-dihydroxy-2-butanone-4-phosphate synthase (EC 4.1.99.12). Genes: ribB (SAMN05444276_102257, A0A1H2WSE0)
  D-ribulose 5-phosphate = (2S)-2-hydroxy-3-oxobutyl phosphate + formate + H(+) [RHEA:18457]

Sub-pathway: 5-amino-6-(D-ribitylamino)uracil from GTP
Step 1 of 4: GTP cyclohydrolase II (EC 3.5.4.25). Genes: ribA (SAMN05444276_1011006, A0A1H2TM46)
  GTP + 4 H2O = 2,5-diamino-6-hydroxy-4-(5-phosphoribosylamino)-pyrimidine + formate + 2 phosphate + 3 H(+) [RHEA:23704]
Step 2 of 4: diaminohydroxyphosphoribosylaminopyrimidine deaminase (EC 3.5.4.26); 5-amino-6-(5-phosphoribosylamino)uracil reductase (EC 1.1.1.193). Genes: SAMN05444276_102262 (A0A1H2WT54)
  2,5-diamino-6-hydroxy-4-(5-phosphoribosylamino)-pyrimidine + H2O + H(+) = 5-amino-6-(5-phospho-D-ribosylamino)uracil + NH4(+) [RHEA:21868]
  5-amino-6-(5-phospho-D-ribitylamino)uracil + NADP(+) = 5-amino-6-(5-phospho-D-ribosylamino)uracil + NADPH + H(+) [RHEA:17845]

Sub-pathway: riboflavin from 2-hydroxy-3-oxobutyl phosphate and 5-amino-6-(D-ribitylamino)uracil
Step 1 of 2: 6,7-dimethyl-8-ribityllumazine synthase (EC 2.5.1.78). Genes: ribH (SAMN05444276_102256, A0A1H2WU41)
  (2S)-2-hydroxy-3-oxobutyl phosphate + 5-amino-6-(D-ribitylamino)uracil = 6,7-dimethyl-8-(1-D-ribityl)lumazine + phosphate + 2 H2O + H(+) [RHEA:26152]

Pathway: riboflavin biosynthesis (cofactor biosynthesis) in Paracoccus sanguinis.
